One carbon pool by folate - Flagellimonas lutaonensis
KEGG pathway mlt00670
Organism: Flagellimonas lutaonensis (Prokaryotes > Bacteria > Bacteroidota > Flagellimonas)
The steps and any description are KEGG's general ones. This genome's genes are matched to them by orthology.
Class: Metabolism > Metabolism of cofactors and vitamins

## C1-unit interconversion, prokaryotes (module M00140, complete in this genome)
1) Tetrahydrofolate <=> 5,10-Methylenetetrahydrofolate. 5,10-Methylenetetrahydrofolate + Glycine + H2O <=> Tetrahydrofolate + L-Serine (R00945, EC 2.1.2.1). Catalysed by glycine hydroxymethyltransferase: VC82_3004.
2) 5,10-Methylenetetrahydrofolate <=> 5,10-Methenyltetrahydrofolate. 5,10-Methylenetetrahydrofolate + NADP+ <=> 5,10-Methenyltetrahydrofolate + NADPH (R01220, EC 1.5.1.5). Catalysed by methylenetetrahydrofolate dehydrogenase (NADP+) / methenyltetrahydrofolate cyclohydrolase: VC82_722.
3) 5,10-Methenyltetrahydrofolate <=> 10-Formyltetrahydrofolate. 5,10-Methenyltetrahydrofolate + H2O <=> 10-Formyltetrahydrofolate + H+ (R01655, EC 3.5.4.9). Catalysed by methylenetetrahydrofolate dehydrogenase (NADP+) / methenyltetrahydrofolate cyclohydrolase: VC82_722.
4) 10-Formyltetrahydrofolate <=> Tetrahydrofolate. Tetrahydrofolate + Formate + ATP <=> ADP + Orthophosphate + 10-Formyltetrahydrofolate (R00943, EC 6.3.4.3). Catalysed by formate--tetrahydrofolate ligase: VC82_2878.

## Further reactions
  5-Methyltetrahydrofolate <=> Tetrahydrofolate. 5-Methyltetrahydrofolate + L-Homocysteine <=> Tetrahydrofolate + L-Methionine (R00946, EC 2.1.1.13). Catalysed by 5-methyltetrahydrofolate--homocysteine methyltransferase: VC82_2061.
  Tetrahydrofolate <=> 5,10-Methylenetetrahydrofolate. [Protein]-S8-aminomethyldihydrolipoyllysine + Tetrahydrofolate <=> Dihydrolipoylprotein + 5,10-Methylenetetrahydrofolate + Ammonia (R04125, EC 2.1.2.10). Catalysed by glycine cleavage system T protein (aminomethyltransferase): VC82_2457.
  5,10-Methylenetetrahydrofolate <=> Dihydrofolate. dUMP + 5,10-Methylenetetrahydrofolate <=> Dihydrofolate + dTMP (R02101, EC 2.1.1.45). Catalysed by thymidylate synthase: VC82_2024.
  Dihydrofolate <=> Tetrahydrofolate. Tetrahydrofolate + NAD+ <=> Dihydrofolate + NADH + H+ (R00936, EC 1.5.1.3). Catalysed by dihydrofolate reductase: VC82_2016.
  Dihydrofolate <=> Tetrahydrofolate. Tetrahydrofolate + NADP+ <=> Dihydrofolate + NADPH + H+ (R00939, EC 1.5.1.3). Catalysed by dihydrofolate reductase: VC82_2016.
  5,10-Methenyltetrahydrofolate => Folinic acid. Folinic acid <=> 5,10-Methenyltetrahydrofolate + H2O (R02300, EC 2.1.2.10). Catalysed by glycine cleavage system T protein (aminomethyltransferase): VC82_2457.
  Folinic acid => 5,10-Methenyltetrahydrofolate. ATP + Folinic acid + H+ <=> ADP + Orthophosphate + 5,10-Methenyltetrahydrofolate (R02301, EC 6.3.3.2). Catalysed by 5-formyltetrahydrofolate cyclo-ligase: VC82_1185.
  5,10-Methenyltetrahydrofolate => Tetrahydrofolate. 5'-Phosphoribosylglycinamide + 5,10-Methenyltetrahydrofolate + H2O <=> 5'-Phosphoribosyl-N-formylglycinamide + Tetrahydrofolate (R04326, EC 2.1.2.2). Catalysed by phosphoribosylglycinamide formyltransferase 1: VC82_1253.
  10-Formyltetrahydrofolate => Tetrahydrofolate. 10-Formyltetrahydrofolate + H2O <=> Formate + Tetrahydrofolate (R00944, EC 3.5.1.10). Catalysed by formyltetrahydrofolate deformylase: VC82_507.
  10-Formyltetrahydrofolate => Tetrahydrofolate. L-Methionyl-tRNA + 10-Formyltetrahydrofolate <=> Tetrahydrofolate + N-Formylmethionyl-tRNA (R03940, EC 2.1.2.9). Catalysed by methionyl-tRNA formyltransferase: VC82_2573.
  10-Formyltetrahydrofolate <=> Tetrahydrofolate. 10-Formyltetrahydrofolate + 5'-Phosphoribosylglycinamide <=> Tetrahydrofolate + 5'-Phosphoribosyl-N-formylglycinamide (R04325, EC 2.1.2.2). Catalysed by phosphoribosylglycinamide formyltransferase 1: VC82_1253.
  10-Formyltetrahydrofolate <=> Tetrahydrofolate. 10-Formyltetrahydrofolate + 1-(5'-Phosphoribosyl)-5-amino-4-imidazolecarboxamide <=> Tetrahydrofolate + 1-(5'-Phosphoribosyl)-5-formamido-4-imidazolecarboxamide (R04560, EC 2.1.2.3). Catalysed by phosphoribosylaminoimidazolecarboxamide formyltransferase / IMP cyclohydrolase: VC82_969.
  Folate => Tetrahydrofolate. Tetrahydrofolate + 2 NAD+ <=> Folate + 2 NADH + 2 H+ (R00937, EC 1.5.1.3). Catalysed by dihydrofolate reductase: VC82_2016.
  Folate => Tetrahydrofolate. Tetrahydrofolate + 2 NADP+ <=> Folate + 2 NADPH + 2 H+ (R00940, EC 1.5.1.3). Catalysed by dihydrofolate reductase: VC82_2016.
  Folate <=> Dihydrofolate. Dihydrofolate + NAD+ <=> Folate + NADH + H+ (R02235, EC 1.5.1.3). Catalysed by dihydrofolate reductase: VC82_2016.
  Folate <=> Dihydrofolate. Dihydrofolate + NADP+ <=> Folate + NADPH + H+ (R02236, EC 1.5.1.3). Catalysed by dihydrofolate reductase: VC82_2016.

## Modules complete in this genome
  C1-unit interconversion, prokaryotes (M00140)
  Glycine cleavage system (M00621)
